# Selenocompound metabolism - Rhodopseudomonas sp. BAL398
KEGG pathway rhol00450
Organism: Rhodopseudomonas sp. BAL398 (Prokaryotes > Bacteria > Alphaproteobacteria > Rhodopseudomonas)
The steps and any description are KEGG's general ones. This genome's genes are matched to them by orthology.
Only part of this genome's gene assignments is listed here.
Class: Metabolism > Metabolism of other amino acids

Reactions
  Selenate => Adenylyl selenate. ATP + Selenate <=> Diphosphate + Adenylyl selenate (R04929, EC 2.7.7.4). Catalysed by bifunctional enzyme CysN/CysC: cysC (RBJ75_14540); sulfate adenylyltransferase subunit 2: cysD (RBJ75_14535).
  L-Selenocystathionine => Selenohomocysteine. L-Selenocystathionine + H2O <=> Selenohomocysteine + Ammonia + Pyruvate (R04941, EC 4.4.1.13). Catalysed by cysteine-S-conjugate beta-lyase: metC (RBJ75_04540).
  Selenohomocysteine => L-Selenomethionine. Selenohomocysteine + 5-Methyltetrahydropteroyltri-L-glutamate <=> L-Selenomethionine + Tetrahydropteroyltri-L-glutamate (R09365, EC 2.1.1.13). Catalysed by 5-methyltetrahydrofolate--homocysteine methyltransferase: metH (RBJ75_01110).
  L-Selenomethionine => Methaneselenol. L-Selenomethionine + H2O <=> Methaneselenol + Ammonia + 2-Oxobutanoate (R04770, EC 4.4.1.11). Catalysed by methionine-gamma-lyase: megL (RBJ75_18000).
  L-Selenomethionine => Selenomethionyl-tRNA(Met). ATP + L-Selenomethionine + tRNA(Met) <=> AMP + Diphosphate + Selenomethionyl-tRNA(Met) (R04773, EC 6.1.1.10). Catalysed by methionyl-tRNA synthetase: metG (RBJ75_05450).
